Organism: Nocardioides caeni. Proteins placed by automatic annotation (unreviewed entries).

Sub-pathway: UDP from UMP (UMPK route)
Step 1 of 1: UMP kinase (EC 2.7.4.22). Genes: pyrH (E9934_04265, A0A4S8NM63)
  UMP + ATP = UDP + ADP [RHEA:24400]

Sub-pathway: CTP from UDP
Step 2 of 2: CTP synthase (glutamine hydrolyzing) (EC 6.3.4.2). Genes: pyrG (E9934_16165, A0A4S8N263)
  UTP + L-glutamine + ATP + H2O = CTP + L-glutamate + ADP + phosphate + 2 H(+) [RHEA:26426]
  UTP + NH4(+) + ATP = CTP + ADP + phosphate + 2 H(+) [RHEA:16597]
  L-glutamine + H2O = L-glutamate + NH4(+) [RHEA:15889]

Pathway: CTP biosynthesis via de novo pathway (pyrimidine metabolism) in Nocardioides caeni.
